DNA replication in Temnothorax curvispinosus

Class: Genetic information processing. Proteins placed by automatic annotation (unreviewed entries).

Member: ribonucleoside-diphosphate reductase (EC 1.17.4.1). Genes: LOC112451686 (A0A6J1PCW7), LOC112459748 (A0A6J1QEW8)
  a 2'-deoxyribonucleoside 5'-diphosphate + [thioredoxin]-disulfide + H2O = a ribonucleoside 5'-diphosphate + [thioredoxin]-dithiol [RHEA:23252]
